1D-myo-inositol hexakisphosphate biosynthesis V (from Ins(1,3,4)P3)

Organism: Zea mays Il14H
Source: MaizeGDB_E2P2_Il14H E2P2 pathway table (computationally predicted pathway/genome database)

Identifier: PWY-6554
Synonyms: phytate biosynthesis
Pathway class: Phytate Biosynthesis
Linked pathways: phytate -> inositol diphosphates biosynthesis
Evidence in the reference record: computational

Summary (from the reference record of this pathway):
Summary from MetaCyc: General Background 1D-myo-inositol 1,2,3,4,5,6-hexakisphosphate (phytate, phytic acid) is one of the most prevalent forms of phosphorylated inositols in the eukaryotic cell, with a total concentration of 15-100 μM [PMID 3426614, 1684044, 8435066]. It's cellular distribution is not completely known - some of it is soluble, some is "wall-papered" around membranes, while some is bound to proteins [PMID 9838040]. In plant seeds, large amount of phytate are complexed with cations and deposited as globular inclusions in membrane-bound storage bodies [PMID 15700415]. The compound has been proposed to have a number of signaling roles, including regulation of insulin exocytosis [PMID 9114007], regulation of nuclear mRNA export [PMID 10390371, 10683435], binding of the clathrin assembly proteins AP2 and AP3 [PMID 1849645, 1371119], inhibition of clathrin cage assembly [PMID 7814377, 7829485], and inhibition of serine and threonine protein phosphatases that are thought to regulate L-type Ca2+ channels [PMID 9334307]. About This Pathway In plant cells phytate serves as a storage form of myo-inositol, phosphate and mineral nutrients for utilization during seed germination and seedling growth. It is deposited within single-membrane storage organelles referred to as protein bodies and is usually present as mixed complexes with different cations, including K+, Mg2+, Ca2+, Fe2+, and Zn2+, known as phytin [PMID 11590064, 8744268]. Although phytin only makes up about 1% of the seed weight, it may contain up to 80% of the total seed phosphorus [PMID 15700415]. Phytate is also present in other plant tissues and organs such as pollen, roots, tuber and turions in smaller quantities [PMID 14568069]. One phytate biosynthetic pathway found in plants proceeds from D-myo-inositol (1,4,5)-trisphosphate (produced by phospholipase C) as described in 1D-myo-inositol hexakisphosphate biosynthesis I (from Ins(1,4,5)P3) by a series of successive phosphorylations carried out by only two enzymes. A second, indirect pathway, has been suggested to occur via D-myo-inositol (1,3,4)-trisphosphate. The pathway is indirect because D-myo-inositol (1,3,4)-trisphosphate itself is produced from D-myo-inositol (1,4,5)-trisphosphate (see D-myo-inositol (1,3,4)-trisphosphate biosynthesis). However, once formed, D-myo-inositol (1,3,4)-trisphosphate can be phosphorylated by inositol-tetrakisphosphate 1-kinase [multifunctional] (AT5G16760.1), an enzyme that does not recognize D-myo-inositol (1,4,5)-trisphosphate as substrate [PMID 14568069]. The products of AT5G16760.1 are then phosphorylated further by the same enzymes used in 1D-myo-inositol hexakisphosphate biosynthesis I (from Ins(1,4,5)P3).

Reactions in order:
1. D-myo-inositol (1,3,4)-trisphosphate + ATP => H+ + D-myo-inositol (1,3,4,6)-tetrakisphosphate + ADP (EC 2.7.1.159; 2.7.1.133-RXN)
   no enzyme is linked to this step in the database
2. D-myo-inositol (1,3,4,6)-tetrakisphosphate + ATP => H+ + D-myo-inositol 1,3,4,5,6-pentakisphosphate + ADP (EC 2.7.1.140; 2.7.1.140-RXN)
   enzyme: inositol-tetrakisphosphate 5-kinase, encoded by Zm00028ab077300, Zm00028ab145910, Zm00028ab217990, Zm00028ab249520, Zm00028ab284720, Zm00028ab374730, Zm00028ab406960, Zm00028ab406970, Zm00028ab443780
3. D-myo-inositol (1,3,4)-trisphosphate + ATP => H+ + D-myo-inositol (1,3,4,5)-tetrakisphosphate + ADP (EC 2.7.1.159; 2.7.1.139-RXN)
   enzyme: inositol-1,3,4-trisphosphate 5/6-kinase, encoded by Zm00028ab024590, Zm00028ab025570, Zm00028ab056470, Zm00028ab097860, Zm00028ab191580, Zm00028ab221870, Zm00028ab246910, Zm00028ab246920, Zm00028ab248170, Zm00028ab284700, Zm00028ab326970, Zm00028ab374740, Zm00028ab386510, Zm00028ab409570, Zm00028ab443770, Zm00028ab443810, Zm00028ab443840
4. D-myo-inositol (1,3,4,5)-tetrakisphosphate + ATP => H+ + D-myo-inositol 1,3,4,5,6-pentakisphosphate + ADP (EC 2.7.1.151; RXN-7184)
   enzyme: inositol-polyphosphate multikinase, encoded by Zm00028ab077300, Zm00028ab145910, Zm00028ab217990, Zm00028ab249520, Zm00028ab284720, Zm00028ab374730, Zm00028ab406960, Zm00028ab406970, Zm00028ab443780
5. ATP + D-myo-inositol 1,3,4,5,6-pentakisphosphate => ADP + phytate + H+ (EC 2.7.1.158; RXN-7163)
   enzyme: inositol-pentakisphosphate 2-kinase, encoded by Zm00028ab068310, Zm00028ab445090
   follows step 2

Genes (28): Zm00028ab077300, Zm00028ab145910, Zm00028ab217990, Zm00028ab249520, Zm00028ab284720, Zm00028ab374730, Zm00028ab406960, Zm00028ab406970, Zm00028ab443780, Zm00028ab024590, Zm00028ab025570, Zm00028ab056470, Zm00028ab097860, Zm00028ab191580, Zm00028ab221870, Zm00028ab246910, Zm00028ab246920, Zm00028ab248170, Zm00028ab284700, Zm00028ab326970, Zm00028ab374740, Zm00028ab386510, Zm00028ab409570, Zm00028ab443770, Zm00028ab443810, Zm00028ab443840, Zm00028ab068310, Zm00028ab445090
